A KEGG organism pathway
Organism: Paenibacillus azoreducens (Prokaryotes > Bacteria > Bacilli > Paenibacillus)
The steps and any description are KEGG's general ones. This genome's genes are matched to them by orthology.
Only part of this genome's gene assignments is listed here.

Reactions:
Ammonia => L-Glutamine. ATP + L-Glutamate + Ammonia <=> ADP + Orthophosphate + L-Glutamine (R00253, EC 6.3.1.2). Catalysed by glutamine synthetase: glnA_1 (PAJ34TS1_27430), glnA_2 (PAJ34TS1_51500).

Name of this pathway: Nitrogen metabolism - Paenibacillus azoreducens
KEGG pathway pazr00910
Class: Metabolism > Energy metabolism

The biological process of the nitrogen cycle is a complex interplay among different microorganisms catalyzing different reactions, where nitrogen is found in various oxidation states ranging from +5 in nitrate to -3 in ammonia. The core nitrogen cycle involves four reduction pathways and two oxidation pathways. Nitrogen fixation is the process of reducing atmospheric molecular nitrogen to ammonia, a biologically useful reduced form incorporated into amino acids and other vital compounds. The ability of fixing atmospheric nitrogen by the nitrogenase enzyme complex is present in restricted prokaryotes (diazotrophs). The other reduction pathways are assimilatory nitrate reduction and dissimilatory nitrate reduction both for conversion to ammonia, and denitrification. Denitrification is a respiration in which nitrate or nitrite is reduced as a terminal electron acceptor under low oxygen or anoxic conditions, producing gaseous nitrogen compounds (N2, NO and N2O) to the atmosphere. The two oxidation pathways are nitrification and anaerobic ammonium oxidation (anammox). Nitrification is the oxidation of ammonia (NH3) with oxygen into nitrite followed by the oxidation of nitrite into nitrate. The first step is performed by ammonia-oxidizing microorganisms (e.g., Nitrosomonas and Nitrosococcus) and the second step by nitrite-oxidizing microorganisms (e.g., Nitrobacter). Anammox is a biochemical process of oxidizing ammonium (NH4+) into dinitrogen gas (N2) using nitrite as an electron acceptor. It occurs in the anammoxosome, a membrane bound compartment inside the cytoplasm, of anammox bacteria (e.g., Planctomycetes).
